AMP biosynthesis via salvage pathway in Clostridium amylolyticum

Class: Purine metabolism. Proteins placed by automatic annotation (unreviewed entries).

Sub-pathway: AMP from ADP
Step 1 of 1: adenylate kinase (EC 2.7.4.3). Genes: adk (SAMN05444401_3209, A0A1M6JSE2)
  AMP + ATP = 2 ADP [RHEA:12973]

Sub-pathway: AMP from adenine
Step 1 of 1: adenine phosphoribosyltransferase (EC 2.4.2.7). Genes: apt (SAMN05444401_1256, A0A1M6CVZ5)
  AMP + diphosphate = 5-phospho-alpha-D-ribose 1-diphosphate + adenine [RHEA:16609]
